A KEGG organism pathway
Organism: Helicobacter cholecystus (Prokaryotes > Bacteria > Campylobacterota > Helicobacter)
Genes are placed on KEGG's reference pathway by orthology. The organism may not use every step.

Genes:
aroF (NCTC13205_00081): phospho-2-dehydro-3-deoxyheptonate aldolase [K01626; EC 2.5.1.54]
NCTC13205_01068: Ferric uptake regulator family [K09823]
ribA_1 (NCTC13205_00338): GTP cyclohydrolase II [K01497; EC 3.5.4.25]
ribD (NCTC13205_01044): diaminohydroxyphosphoribosylaminopyrimidine deaminase [K11752; EC 3.5.4.26, 1.1.1.193]
yidC (NCTC13205_00049): inner membrane protein translocase component YidC [K03217]
NCTC13205_00748: preprotein translocase subunit SecE [K03073]
secG (NCTC13205_00105): preprotein translocase subunit [K03075]
secY (NCTC13205_01153): preprotein translocase subunit SecY [K03076]
yajC (NCTC13205_00911): protein export-membrane protein, YajC [K03210]
secA (NCTC13205_00161): preprotein translocase subunit [K03070; EC 7.4.2.8]
ftsY (NCTC13205_00469): putative signal recognition particle receptor protein [K03110]
ffh (NCTC13205_00706): signal recognition particle protein [K03106; EC 3.6.5.4]

This pathway is Quorum sensing - Helicobacter cholecystus.
KEGG pathway hcl02024
Class: Cellular Processes > Cellular community - prokaryotes
